Organism: Pisum sativum
Source: MapMan bin assignment (PLAZA 5.0)

Genes assigned to this bin (1):
- Psat2g007880

MapMan bin: Photosynthesis > photophosphorylation > ATP synthase complex > membrane CF0 subcomplex > subunit b_
Identifier: 1.1.9.1.3
Parent bin: Photosynthesis > photophosphorylation > ATP synthase complex > membrane CF0 subcomplex
